RNA processing > RNA modification > tRNA-derived fragment biogenesis > T2-type RNase (RNS)
Aegilops tauschii, MapMan bin assignment (PLAZA 5.0)

Identifier: 16.5.11.1
Parent bin: RNA processing > RNA modification > tRNA-derived fragment biogenesis

Genes assigned to this bin (8):
AET2Gv20325600, AET1Gv20387700, AET1Gv20387600, AET3Gv20887600, AET2Gv20585800, AET6Gv20838800, AET2Gv20325500, AET3Gv20887200
